Fatty acid synthesis in Faecalibacterium prausnitzii ERR1022484
Subsystem of AGORA2 Faecalibacterium prausnitzii ERR1022484, a genome-scale metabolic model of Faecalibacterium prausnitzii ERR1022484, version 2.01. It holds 106 reactions and 9 genes.

1. 10-methyl-undecanoyl-ACPmalonyl-[acyl-carrier-protein] C-acyltransferase (decarboxylating), EC 2.3.1.41
   10-methyl-undecanoyl-ACP + H+ + Malonyl-[acyl-carrier protein] → 12-methyl-3-oxo-tridecanoyl-ACP + acyl carrier protein + CO2  (cytosol)
   Genes: ERR1022484.contigs.RAST.CDS.2059 and ERR1022484.contigs.RAST.CDS.2064

2. 12-methyl-3-oxo-tridecanoyl-ACPNADP+ oxidoreductase, EC 1.1.1.100
   12-methyl-3-oxo-tridecanoyl-ACP + H+ + NADPH ⇌ 12-methyl-3-hydroxy-tridecanoyl-ACP + NADP+  (cytosol)
   Genes: ERR1022484.contigs.RAST.CDS.226 or ERR1022484.contigs.RAST.CDS.1541 or ERR1022484.contigs.RAST.CDS.2063

3. 12-methyl-tridecanoyl-ACPmalonyl-[acyl-carrier-protein] C-acyltransferase (decarboxylating), EC 2.3.1.41
   12-methyl-tridecanoyl-ACP + H+ + Malonyl-[acyl-carrier protein] → 14-methyl-3-oxo-pentadecanoyl-ACP + acyl carrier protein + CO2  (cytosol)
   Genes: ERR1022484.contigs.RAST.CDS.2064 and ERR1022484.contigs.RAST.CDS.2059

4. 14-methyl-3-oxo-pentadecanoyl-ACPNADP+ oxidoreductase, EC 1.1.1.100
   14-methyl-3-oxo-pentadecanoyl-ACP + H+ + NADPH ⇌ 14-methyl-3-hydroxy-pentadecanoyl-ACP + NADP+  (cytosol)
   Genes: ERR1022484.contigs.RAST.CDS.1541 or ERR1022484.contigs.RAST.CDS.226 or ERR1022484.contigs.RAST.CDS.2063

5. 2-methylpropionyl-ACPmalonyl-[acyl-carrier-protein] C-acyltransferase (decarboxylating), EC 2.3.1.41
   2-methylpropionyl-ACP,isobutyryl-ACP + H+ + Malonyl-[acyl-carrier protein] → 4-methyl-3-oxo-pentanoyl-ACP + acyl carrier protein + CO2  (cytosol)
   Genes: ERR1022484.contigs.RAST.CDS.2059 and ERR1022484.contigs.RAST.CDS.2064

6. 4-methyl-3-oxo-pentanoyl-ACPNADP+ oxidoreductase, EC 1.1.1.100
   4-methyl-3-oxo-pentanoyl-ACP + H+ + NADPH ⇌ 4-methyl-3-hydroxy-pentanoyl-ACP + NADP+  (cytosol)
   Genes: ERR1022484.contigs.RAST.CDS.226 or ERR1022484.contigs.RAST.CDS.1541 or ERR1022484.contigs.RAST.CDS.2063

7. 3-methylbutanoyl-ACPmalonyl-[acyl-carrier-protein] C-acyltransferase (decarboxylating), EC 2.3.1.41
   3-methylbutanoyl-ACP,isovaleryl-ACP + H+ + Malonyl-[acyl-carrier protein] → 5-methyl-3-oxo-hexanoyl-ACP + acyl carrier protein + CO2  (cytosol)
   Genes: ERR1022484.contigs.RAST.CDS.2059 and ERR1022484.contigs.RAST.CDS.2064

8. 5-methyl-3-oxo-hexanoyl-ACPNADP+ oxidoreductase, EC 1.1.1.100
   5-methyl-3-oxo-hexanoyl-ACP + H+ + NADPH ⇌ 5-methyl-3-hydroxy-hexanoyl-ACP + NADP+  (cytosol)
   Genes: ERR1022484.contigs.RAST.CDS.2063 or ERR1022484.contigs.RAST.CDS.226 or ERR1022484.contigs.RAST.CDS.1541

9. 5-methyl-3-hydroxy-hexanoyl-ACP hydro-lyase, EC 4.2.1.59
   5-methyl-3-hydroxy-hexanoyl-ACP → 5-methyl-trans-hex-2-enoyl-ACP + H2O  (cytosol)

10. 5mthex2eACP[c][e]:nad[c]P+ oxidoreductase (A-specific), EC 1.3.1.10
   5-methyl-trans-hex-2-enoyl-ACP + H+ + NADPH → 5-methyl-hexanoyl-ACP + NADP+  (cytosol)

11. 5-methyl-hexanoyl-ACPmalonyl-[acyl-carrier-protein] C-acyltransferase (decarboxylating), EC 2.3.1.41
   5-methyl-hexanoyl-ACP + H+ + Malonyl-[acyl-carrier protein] → 7-methyl-3-oxo-octanoyl-ACP + acyl carrier protein + CO2  (cytosol)
   Genes: ERR1022484.contigs.RAST.CDS.2059 and ERR1022484.contigs.RAST.CDS.2064

12. 7-methyl-3-oxo-octanoyl-ACPNADP+ oxidoreductase, EC 1.1.1.100
   7-methyl-3-oxo-octanoyl-ACP + H+ + NADPH ⇌ 7-methyl-3-hydroxy-octanoyl-ACP + NADP+  (cytosol)
   Genes: ERR1022484.contigs.RAST.CDS.2063 or ERR1022484.contigs.RAST.CDS.1541 or ERR1022484.contigs.RAST.CDS.226

13. 7-methyl-3-hydroxy-octanoyl-ACP hydro-lyase, EC 4.2.1.59
   7-methyl-3-hydroxy-octanoyl-ACP → 7-methyl-trans-oct-2-enoyl-ACP + H2O  (cytosol)

14. 7mtoct2eACP[c][e]:nad[c]P+ oxidoreductase (A-specific), EC 1.3.1.10
   7-methyl-trans-oct-2-enoyl-ACP + H+ + NADPH → 7-methyl-octanoyl-ACP + NADP+  (cytosol)

15. 7-methyl-octanoyl-ACPmalonyl-[acyl-carrier-protein] C-acyltransferase (decarboxylating), EC 2.3.1.41
   7-methyl-octanoyl-ACP + H+ + Malonyl-[acyl-carrier protein] → 9-methyl-3-oxo-decanoyl-ACP + acyl carrier protein + CO2  (cytosol)
   Genes: ERR1022484.contigs.RAST.CDS.2059 and ERR1022484.contigs.RAST.CDS.2064

16. 9-methyl-3-oxo-decanoyl-ACPNADP+ oxidoreductase, EC 1.1.1.100
   9-methyl-3-oxo-decanoyl-ACP + H+ + NADPH ⇌ 9-methyl-3-hydroxy-decanoyl-ACP + NADP+  (cytosol)
   Genes: ERR1022484.contigs.RAST.CDS.2063 or ERR1022484.contigs.RAST.CDS.226 or ERR1022484.contigs.RAST.CDS.1541

17. 9-methyl-3-hydroxy-decanoyl-ACP hydro-lyase, EC 4.2.1.59
   9-methyl-3-hydroxy-decanoyl-ACP → 9-methyl-trans-dec-2-enoyl-ACP + H2O  (cytosol)

18. 9-methyl-trans-dec-2-enoyl-ACPNAD+ oxidoreductase (A-specific), EC 1.3.1.9
   9-methyl-trans-dec-2-enoyl-ACP + H+ + NADH → 9-methyl-decanoyl-ACP + NAD+  (cytosol)

19. 9-methyl-decanoyl-ACPmalonyl-[acyl-carrier-protein] C-acyltransferase (decarboxylating), EC 2.3.1.41
   9-methyl-decanoyl-ACP + H+ + Malonyl-[acyl-carrier protein] → 11-methyl-3-oxo-dodecanoyl-ACP + acyl carrier protein + CO2  (cytosol)
   Genes: ERR1022484.contigs.RAST.CDS.2059 and ERR1022484.contigs.RAST.CDS.2064

20. 11-methyl-3-oxo-dodecanoyl-ACPNADP+ oxidoreductase, EC 1.1.1.100
   11-methyl-3-oxo-dodecanoyl-ACP + H+ + NADPH ⇌ 11-methyl-3-hydroxy-dodecanoyl-ACP + NADP+  (cytosol)
   Genes: ERR1022484.contigs.RAST.CDS.226 or ERR1022484.contigs.RAST.CDS.1541 or ERR1022484.contigs.RAST.CDS.2063

21. 11-methyl-3-hydroxy-dodecanoyl-ACP hydro-lyase, EC 4.2.1.59
   11-methyl-3-hydroxy-dodecanoyl-ACP → 11-methyl-trans-dodec-2-enoyl-ACP + H2O  (cytosol)

22. 11-methyl-trans-dodec-2-enoyl-ACPNAD+ oxidoreductase (A-specific), EC 1.3.1.9
   11-methyl-trans-dodec-2-enoyl-ACP + H+ + NADH → 11-methyl-dodecanoyl-ACP + NAD+  (cytosol)

23. 11-methyl-dodecanoyl-ACPmalonyl-[acyl-carrier-protein] C-acyltransferase (decarboxylating), EC 2.3.1.41
   11-methyl-dodecanoyl-ACP + H+ + Malonyl-[acyl-carrier protein] → 13-methyl-3-oxo-tetra-decanoyl-ACP + acyl carrier protein + CO2  (cytosol)
   Genes: ERR1022484.contigs.RAST.CDS.2059 and ERR1022484.contigs.RAST.CDS.2064

24. 13-methyl-3-oxo-tetra-decanoyl-ACPNADP+ oxidoreductase, EC 1.1.1.100
   13-methyl-3-oxo-tetra-decanoyl-ACP + H+ + NADPH ⇌ 13-methyl-3-hydroxy-tetra-decanoyl-ACP + NADP+  (cytosol)
   Genes: ERR1022484.contigs.RAST.CDS.1541 or ERR1022484.contigs.RAST.CDS.226 or ERR1022484.contigs.RAST.CDS.2063

25. 13-methyl-3-hydroxy-tetra-decanoyl-ACP hydro-lyase, EC 4.2.1.59
   13-methyl-3-hydroxy-tetra-decanoyl-ACP → 13-methyl-trans-tetra-dec-2-enoyl-ACP + H2O  (cytosol)

26. 13-methyl-trans-tetra-dec-2-enoyl-ACPNAD+ oxidoreductase (A-specific), EC 1.3.1.9
   13-methyl-trans-tetra-dec-2-enoyl-ACP + H+ + NADH → 13-methyl-tetra-decanoyl-ACP + NAD+  (cytosol)

27. 13-methyl-tetra-decanoyl-ACPmalonyl-[acyl-carrier-protein] C-acyltransferase (decarboxylating), EC 2.3.1.41
   13-methyl-tetra-decanoyl-ACP + H+ + Malonyl-[acyl-carrier protein] → 15-methyl-3-oxo-hexa-decanoyl-ACP + acyl carrier protein + CO2  (cytosol)
   Genes: ERR1022484.contigs.RAST.CDS.2064 and ERR1022484.contigs.RAST.CDS.2059

28. 15-methyl-3-oxo-hexa-decanoyl-ACPNADP+ oxidoreductase, EC 1.1.1.100
   15-methyl-3-oxo-hexa-decanoyl-ACP + H+ + NADPH ⇌ 15-methyl-3-hydroxy-hexa-decanoyl-ACP + NADP+  (cytosol)
   Genes: ERR1022484.contigs.RAST.CDS.226 or ERR1022484.contigs.RAST.CDS.1541 or ERR1022484.contigs.RAST.CDS.2063

29. 15-methyl-3-hydroxy-hexa-decanoyl-ACP hydro-lyase, EC 4.2.1.59
   15-methyl-3-hydroxy-hexa-decanoyl-ACP → 15-methyl-trans-hexa-dec-2-enoyl-ACP + H2O  (cytosol)

30. 15mtpalm2eACP[c][e]:nad[c]P+ oxidoreductase (A-specific), EC 1.3.1.10
   15-methyl-trans-hexa-dec-2-enoyl-ACP + H+ + NADPH → 15-methyl-hexa-decanoyl-ACP + NADP+  (cytosol)

31. 4-methyl-3-oxo-hexanoyl-ACPmalonyl-[acyl-carrier-protein] C-acyltransferase (decarboxylating), EC 2.3.1.41
   2-methylbutanoyl-ACP,2-methylbutyryl-ACP + H+ + Malonyl-[acyl-carrier protein] → 4-methyl-3-oxo-hexanoyl-ACP + acyl carrier protein + CO2  (cytosol)
   Genes: ERR1022484.contigs.RAST.CDS.2059 and ERR1022484.contigs.RAST.CDS.2064

32. 4-methyl-3-oxo-hexanoyl-ACPNADP+ oxidoreductase, EC 1.1.1.100
   4-methyl-3-oxo-hexanoyl-ACP + H+ + NADPH ⇌ 4-methyl-3-hydroxy-hexanoyl-ACP + NADP+  (cytosol)
   Genes: ERR1022484.contigs.RAST.CDS.1541 or ERR1022484.contigs.RAST.CDS.226 or ERR1022484.contigs.RAST.CDS.2063

33. 4-methyl-3-hydroxy-hexanoyl-ACP hydro-lyase, EC 4.2.1.59
   4-methyl-3-hydroxy-hexanoyl-ACP → 4-methyl-trans-hex-2-enoyl-ACP + H2O  (cytosol)

34. 4mthex2eACP[c][e]:nad[c]P+ oxidoreductase (A-specific), EC 1.3.1.10
   4-methyl-trans-hex-2-enoyl-ACP + H+ + NADPH → 4-methyl-hexanoyl-ACP + NADP+  (cytosol)

35. 4-methyl-hexanoyl-ACPmalonyl-[acyl-carrier-protein] C-acyltransferase (decarboxylating), EC 2.3.1.41
   4-methyl-hexanoyl-ACP + H+ + Malonyl-[acyl-carrier protein] → 6-methyl-3-oxo-octanoyl-ACP + acyl carrier protein + CO2  (cytosol)
   Genes: ERR1022484.contigs.RAST.CDS.2064 and ERR1022484.contigs.RAST.CDS.2059

36. 6-methyl-3-oxo-octanoyl-ACPNADP+ oxidoreductase, EC 1.1.1.100
   6-methyl-3-oxo-octanoyl-ACP + H+ + NADPH ⇌ 6-methyl-3-hydroxy-octanoyl-ACP + NADP+  (cytosol)
   Genes: ERR1022484.contigs.RAST.CDS.226 or ERR1022484.contigs.RAST.CDS.1541 or ERR1022484.contigs.RAST.CDS.2063

37. 6-methyl-3-hydroxy-octanoyl-ACP hydro-lyase, EC 4.2.1.59
   6-methyl-3-hydroxy-octanoyl-ACP → 6-methyl-trans-oct-2-enoyl-ACP + H2O  (cytosol)

38. 6-methyl-trans-oct-2-enoyl-ACPNAD+ oxidoreductase (A-specific), EC 1.3.1.9
   6-methyl-trans-oct-2-enoyl-ACP + H+ + NADH → 6-methyl-octanoyl-ACP + NAD+  (cytosol)

39. 6-methyl-octanoyl-ACPmalonyl-[acyl-carrier-protein] C-acyltransferase (decarboxylating), EC 2.3.1.41
   6-methyl-octanoyl-ACP + H+ + Malonyl-[acyl-carrier protein] → 8-methyl-3-oxo-decanoyl-ACP + acyl carrier protein + CO2  (cytosol)
   Genes: ERR1022484.contigs.RAST.CDS.2064 and ERR1022484.contigs.RAST.CDS.2059

40. 8-methyl-3-oxo-decanoyl-ACPNADP+ oxidoreductase, EC 1.1.1.100
   8-methyl-3-oxo-decanoyl-ACP + H+ + NADPH ⇌ 8-methyl-3-hydroxy-decanoyl-ACP + NADP+  (cytosol)
   Genes: ERR1022484.contigs.RAST.CDS.226 or ERR1022484.contigs.RAST.CDS.1541 or ERR1022484.contigs.RAST.CDS.2063

41. 8-methyl-3-hydroxy-decanoyl-ACP hydro-lyase, EC 4.2.1.59
   8-methyl-3-hydroxy-decanoyl-ACP → 8-methyl-trans-dec-2-enoyl-ACP + H2O  (cytosol)

42. 8mtdec2eACP[c][e]:nad[c]P+ oxidoreductase (A-specific), EC 1.3.1.10
   8-methyl-trans-dec-2-enoyl-ACP + H+ + NADPH → 8-methyl-decanoyl-ACP + NADP+  (cytosol)

43. 8-methyl-decanoyl-ACPmalonyl-[acyl-carrier-protein] C-acyltransferase (decarboxylating), EC 2.3.1.41
   8-methyl-decanoyl-ACP + H+ + Malonyl-[acyl-carrier protein] → 10-methyl-3-oxo-dodecanoyl-ACP + acyl carrier protein + CO2  (cytosol)
   Genes: ERR1022484.contigs.RAST.CDS.2064 and ERR1022484.contigs.RAST.CDS.2059

44. 10-methyl-3-oxo-dodecanoyl-ACPNADP+ oxidoreductase, EC 1.1.1.100
   10-methyl-3-oxo-dodecanoyl-ACP + H+ + NADPH ⇌ 10-methyl-3-hydroxy-dodecanoyl-ACP + NADP+  (cytosol)
   Genes: ERR1022484.contigs.RAST.CDS.226 or ERR1022484.contigs.RAST.CDS.1541 or ERR1022484.contigs.RAST.CDS.2063

45. 10-methyl-3-hydroxy-dodecanoyl-ACP hydro-lyase, EC 4.2.1.59
   10-methyl-3-hydroxy-dodecanoyl-ACP → 10-methyl-trans-dodec-2-enoyl-ACP + H2O  (cytosol)

46. 10mtddec2eACP[c][e]:nad[c]P+ oxidoreductase (A-specific), EC 1.3.1.10
   10-methyl-trans-dodec-2-enoyl-ACP + H+ + NADPH → 10-methyl-dodecanoyl-ACP + NADP+  (cytosol)

47. 10-methyl-dodecanoyl-ACPmalonyl-[acyl-carrier-protein] C-acyltransferase (decarboxylating), EC 2.3.1.41
   10-methyl-dodecanoyl-ACP + H+ + Malonyl-[acyl-carrier protein] → 12-methyl-3-oxo-tetra-decanoyl-ACP + acyl carrier protein + CO2  (cytosol)
   Genes: ERR1022484.contigs.RAST.CDS.2059 and ERR1022484.contigs.RAST.CDS.2064

48. 12-methyl-3-oxo-tetra-decanoyl-ACPNADP+ oxidoreductase, EC 1.1.1.100
   12-methyl-3-oxo-tetra-decanoyl-ACP + H+ + NADPH ⇌ 12-methyl-3-hydroxy-tetra-decanoyl-ACP + NADP+  (cytosol)
   Genes: ERR1022484.contigs.RAST.CDS.226 or ERR1022484.contigs.RAST.CDS.1541 or ERR1022484.contigs.RAST.CDS.2063

49. 12-methyl-3-hydroxy-tetra-decanoyl-ACP hydro-lyase, EC 4.2.1.59
   12-methyl-3-hydroxy-tetra-decanoyl-ACP → 12-methyl-trans-tetra-dec-2-enoyl-ACP + H2O  (cytosol)

50. 12-methyl-trans-tetra-dec-2-enoyl-ACPNAD+ oxidoreductase (A-specific), EC 1.3.1.9
   12-methyl-trans-tetra-dec-2-enoyl-ACP + H+ + NADH → 12-methyl-tetra-decanoyl-ACP + NAD+  (cytosol)

51. 12-methyl-tetra-decanoyl-ACPmalonyl-[acyl-carrier-protein] C-acyltransferase (decarboxylating), EC 2.3.1.41
   12-methyl-tetra-decanoyl-ACP + H+ + Malonyl-[acyl-carrier protein] → 14-methyl-3-oxo-hexa-decanoyl-ACP + acyl carrier protein + CO2  (cytosol)
   Genes: ERR1022484.contigs.RAST.CDS.2064 and ERR1022484.contigs.RAST.CDS.2059

52. 14-methyl-3-oxo-hexa-decanoyl-ACPNADP+ oxidoreductase, EC 1.1.1.100
   14-methyl-3-oxo-hexa-decanoyl-ACP + H+ + NADPH ⇌ 14-methyl-3-hydroxy-hexa-decanoyl-ACP + NADP+  (cytosol)
   Genes: ERR1022484.contigs.RAST.CDS.2063 or ERR1022484.contigs.RAST.CDS.226 or ERR1022484.contigs.RAST.CDS.1541

53. 14-methyl-3-hydroxy-hexa-decanoyl-ACP hydro-lyase, EC 4.2.1.59
   14-methyl-3-hydroxy-hexa-decanoyl-ACP → 14-methyl-trans-hexa-dec-2-enoyl-ACP + H2O  (cytosol)

54. 14mtpalm2eACP[c][e]:nad[c]P+ oxidoreductase (A-specific), EC 1.3.1.10
   14-methyl-trans-hexa-dec-2-enoyl-ACP + H+ + NADPH → 14-methyl-hexa-decanoyl-ACP + NADP+  (cytosol)

55. 4-methyl-pentanoyl-ACPmalonyl-[acyl-carrier-protein] C-acyltransferase (decarboxylating), EC 2.3.1.41
   4-methyl-pentanoyl-ACP + H+ + Malonyl-[acyl-carrier protein] → 6-methyl-3-oxo-heptanoyl-ACP + acyl carrier protein + CO2  (cytosol)
   Genes: ERR1022484.contigs.RAST.CDS.2064 and ERR1022484.contigs.RAST.CDS.2059

56. 6-methyl-3-oxo-heptanoyl-ACPNADP+ oxidoreductase, EC 1.1.1.100
   6-methyl-3-oxo-heptanoyl-ACP + H+ + NADPH ⇌ 6-methyl-3-hydroxy-heptanoyl-ACP + NADP+  (cytosol)
   Genes: ERR1022484.contigs.RAST.CDS.2063 or ERR1022484.contigs.RAST.CDS.1541 or ERR1022484.contigs.RAST.CDS.226

57. 6-methyl-heptanoyl-ACPmalonyl-[acyl-carrier-protein] C-acyltransferase (decarboxylating), EC 2.3.1.41
   6-methyl-heptanoyl-ACP + H+ + Malonyl-[acyl-carrier protein] → 8-methyl-3-oxo-nonanoyl-ACP + acyl carrier protein + CO2  (cytosol)
   Genes: ERR1022484.contigs.RAST.CDS.2064 and ERR1022484.contigs.RAST.CDS.2059

58. 8-methyl-3-oxo-nonanoyl-ACPNADP+ oxidoreductase, EC 1.1.1.100
   8-methyl-3-oxo-nonanoyl-ACP + H+ + NADPH ⇌ 8-methyl-3-hydroxy-nonanoyl-ACP + NADP+  (cytosol)
   Genes: ERR1022484.contigs.RAST.CDS.2063 or ERR1022484.contigs.RAST.CDS.226 or ERR1022484.contigs.RAST.CDS.1541

59. 8-methyl-nonanoyl-ACPmalonyl-[acyl-carrier-protein] C-acyltransferase (decarboxylating), EC 2.3.1.41
   8-methyl-nonanoyl-ACP + H+ + Malonyl-[acyl-carrier protein] → 10-methyl-3-oxo-undecanoyl-ACP + acyl carrier protein + CO2  (cytosol)
   Genes: ERR1022484.contigs.RAST.CDS.2059 and ERR1022484.contigs.RAST.CDS.2064

60. 10-methyl-3-oxo-undecanoyl-ACPNADP+ oxidoreductase, EC 1.1.1.100
   10-methyl-3-oxo-undecanoyl-ACP + H+ + NADPH ⇌ 10-methyl-3-hydroxy-undecanoyl-ACP + NADP+  (cytosol)
   Genes: ERR1022484.contigs.RAST.CDS.226 or ERR1022484.contigs.RAST.CDS.1541 or ERR1022484.contigs.RAST.CDS.2063

61. 3-hydroxyacyl-CoA ((R)-3-hydroxybutanoyl-CoA), EC 4.2.1.55
   (R)-3-hydroxybutanoyl-CoA(4-) ⇌ crotonoyl-CoA(4-) + H2O  (cytosol)
   Genes: ERR1022484.contigs.RAST.CDS.2987

62. 3-hydroxyacyl-CoA dehydratase (3-hydroxybutanoyl-CoA), EC 4.2.1.17
   (S)-3-hydroxybutanoyl-CoA(4-) ⇌ crotonoyl-CoA(4-) + H2O  (cytosol)

63. Fatty-Acid- Coenzyme A Ligase (Tetradecanoate), EC 6.2.1.3
   ATP + CoA + tetradecanoate (n-C14:0) → AMP + Diphosphate + Tetradecanoyl-CoA (n-C14:0CoA)  (cytosol)
   Genes: ERR1022484.contigs.RAST.CDS.406 or ERR1022484.contigs.RAST.CDS.374 or ERR1022484.contigs.RAST.CDS.405

64. C160 Fatty Acid Activation, EC 6.2.1.3
   ATP + CoA + Hexadecanoate (n-C16:0) → AMP + Palmitoyl-CoA (n-C16:0CoA) + Diphosphate  (cytosol)
   Genes: ERR1022484.contigs.RAST.CDS.405 or ERR1022484.contigs.RAST.CDS.374 or ERR1022484.contigs.RAST.CDS.406

65. Fatty-Acid- Coenzyme A Ligase (Hexadecenoate)
   ATP + CoA + Hexadecenoate (n-C16:1) ⇌ AMP + Hexadecenoyl-CoA (n-C16:1CoA) + Diphosphate  (cytosol)
   Genes: ERR1022484.contigs.RAST.CDS.405 or ERR1022484.contigs.RAST.CDS.406 or ERR1022484.contigs.RAST.CDS.374

66. C180 Fatty Acid Activation, EC 6.2.1.3
   ATP + CoA + octadecanoate (n-C18:0) → AMP + Diphosphate + Stearoyl-CoA (n-C18:0CoA)  (cytosol)
   Genes: ERR1022484.contigs.RAST.CDS.405 or ERR1022484.contigs.RAST.CDS.406 or ERR1022484.contigs.RAST.CDS.374

67. C181 Fatty Acid Activation, EC 6.2.1.3
   ATP + CoA + octadecenoate (n-C18:1) → AMP + Octadecenoyl-CoA (n-C18:1CoA) + Diphosphate  (cytosol)
   Genes: ERR1022484.contigs.RAST.CDS.405 or ERR1022484.contigs.RAST.CDS.406 or ERR1022484.contigs.RAST.CDS.374

68. fatty-acid--CoA ligase (ANTEISO15), EC 6.2.1.3
   ATP + CoA + Fatty acid (Anteiso-C15:0) ⇌ fa4coa,Anteiso-C15:0 CoA Anteisopentadecanoyl-CoA + AMP + Diphosphate  (cytosol)
   Genes: ERR1022484.contigs.RAST.CDS.406 or ERR1022484.contigs.RAST.CDS.374 or ERR1022484.contigs.RAST.CDS.405

69. fatty-acid--CoA ligase (ANTEISO17), EC 6.2.1.3
   ATP + CoA + Fatty acid (Anteiso-C17:0) ⇌ fa12coa,Anteiso-C17:0 CoA Anteisoheptadecanoyl-CoA + AMP + Diphosphate  (cytosol)
   Genes: ERR1022484.contigs.RAST.CDS.374 or ERR1022484.contigs.RAST.CDS.406 or ERR1022484.contigs.RAST.CDS.405

70. fatty-acid--CoA ligase (ISO14), EC 6.2.1.3
   ATP + CoA + Fatty acid (Iso-C14:0) ⇌ AMP + fa1coa,Iso-C14:0 CoA Isotetradecanoyl-CoA + Diphosphate  (cytosol)
   Genes: ERR1022484.contigs.RAST.CDS.405 or ERR1022484.contigs.RAST.CDS.406 or ERR1022484.contigs.RAST.CDS.374

71. fatty-acid--CoA ligase (ISO15), EC 6.2.1.3
   ATP + CoA + Fatty acid (Iso-C15:0) ⇌ AMP + fa3coa,Iso-C15:0 CoA Isopentadecanoyl-CoA + Diphosphate  (cytosol)
   Genes: ERR1022484.contigs.RAST.CDS.374 or ERR1022484.contigs.RAST.CDS.406 or ERR1022484.contigs.RAST.CDS.405

72. fatty-acid--CoA ligase (ISO16), EC 6.2.1.3
   ATP + CoA + Fatty acid (iso-C16:0) ⇌ AMP + fa6coa,Iso-C16:0 CoA Isohexadecanoyl-CoA + Diphosphate  (cytosol)
   Genes: ERR1022484.contigs.RAST.CDS.405 or ERR1022484.contigs.RAST.CDS.374 or ERR1022484.contigs.RAST.CDS.406

73. fatty-acid--CoA ligase (ISO17), EC 6.2.1.3
   ATP + CoA + Fatty acid (Iso-C17:0) ⇌ AMP + fa11coa, Iso-C17:0 CoA Isoheptadecanoyl-CoA + Diphosphate  (cytosol)
   Genes: ERR1022484.contigs.RAST.CDS.406 or ERR1022484.contigs.RAST.CDS.374 or ERR1022484.contigs.RAST.CDS.405

74. 3-hydroxyacyl-CoA dehydrogenase (acetoacetyl-CoA), EC 1.1.1.35
   Acetoacetyl-CoA + H+ + NADH ⇌ (S)-3-hydroxybutanoyl-CoA(4-) + NAD+  (cytosol)

75. beta-ketoacyl-ACP synthase, EC 2.3.1.41
   Acetyl-ACP + H+ + Malonyl-[acyl-carrier protein] → acyl carrier protein + Acetoacetyl-ACP + CO2  (cytosol)
   Genes: ERR1022484.contigs.RAST.CDS.2064 and ERR1022484.contigs.RAST.CDS.2059

76. 3-oxoacyl-[acyl-carrier-protein] reductase (n-C4:0), EC 1.1.1.100
   Acetoacetyl-ACP + H+ + NADPH ⇌ (3R)-3-Hydroxyacyl-[acyl-carrier protein] + NADP+  (cytosol)
   Genes: ERR1022484.contigs.RAST.CDS.1541 or ERR1022484.contigs.RAST.CDS.226 or ERR1022484.contigs.RAST.CDS.2063

77. 3-hydroxyacyl-[acyl-carrier-protein] dehydratase (n-C4:0), EC 4.2.1.59
   (3R)-3-Hydroxyacyl-[acyl-carrier protein] → But-2-enoyl-[acyl-carrier protein] + H2O  (cytosol)

78. enoyl-[acyl-carrier-protein] reductase (NADH) (n-C4:0), EC 1.3.1.9
   But-2-enoyl-[acyl-carrier protein] + H+ + NADH → Butyryl-ACP (n-C4:0ACP) + NAD+  (cytosol)

79. 3-oxoacyl-[acyl-carrier-protein] synthase (n-C6:0), EC 2.3.1.41
   Butyryl-ACP (n-C4:0ACP) + H+ + Malonyl-[acyl-carrier protein] → 3-Oxohexanoyl-[acyl-carrier protein] + acyl carrier protein + CO2  (cytosol)
   Genes: ERR1022484.contigs.RAST.CDS.2059 and ERR1022484.contigs.RAST.CDS.2064

80. 3-oxoacyl-[acyl-carrier-protein] reductase (n-C6:0), EC 1.1.1.100
   3-Oxohexanoyl-[acyl-carrier protein] + H+ + NADPH ⇌ (R)-3-Hydroxyhexanoyl-[acyl-carrier protein] + NADP+  (cytosol)
   Genes: ERR1022484.contigs.RAST.CDS.226 or ERR1022484.contigs.RAST.CDS.1541 or ERR1022484.contigs.RAST.CDS.2063

81. 3-hydroxyacyl-[acyl-carrier-protein] dehydratase (n-C6:0), EC 4.2.1.59
   (R)-3-Hydroxyhexanoyl-[acyl-carrier protein] → H2O + trans-Hex-2-enoyl-[acyl-carrier protein]  (cytosol)

82. enoyl-[acyl-carrier-protein] reductase (NADH) (n-C6:0), EC 1.3.1.9
   H+ + NADH + trans-Hex-2-enoyl-[acyl-carrier protein] → Hexanoyl-ACP (n-C6:0ACP) + NAD+  (cytosol)

83. 3-oxoacyl-[acyl-carrier-protein] synthase (n-C8:0), EC 2.3.1.41
   H+ + Hexanoyl-ACP (n-C6:0ACP) + Malonyl-[acyl-carrier protein] → 3-Oxooctanoyl-[acyl-carrier protein] + acyl carrier protein + CO2  (cytosol)
   Genes: ERR1022484.contigs.RAST.CDS.2064 and ERR1022484.contigs.RAST.CDS.2059

84. 3-oxoacyl-[acyl-carrier-protein] reductase (n-C8:0), EC 1.1.1.100
   3-Oxooctanoyl-[acyl-carrier protein] + H+ + NADPH ⇌ (R)-3-Hydroxyoctanoyl-[acyl-carrier protein] + NADP+  (cytosol)
   Genes: ERR1022484.contigs.RAST.CDS.2063 or ERR1022484.contigs.RAST.CDS.226 or ERR1022484.contigs.RAST.CDS.1541

85. 3-hydroxyacyl-[acyl-carrier-protein] dehydratase (n-C8:0), EC 4.2.1.59
   (R)-3-Hydroxyoctanoyl-[acyl-carrier protein] → H2O + trans-Oct-2-enoyl-[acyl-carrier protein]  (cytosol)

86. enoyl-[acyl-carrier-protein] reductase (NADH) (n-C8:0), EC 1.3.1.9
   H+ + NADH + trans-Oct-2-enoyl-[acyl-carrier protein] → NAD+ + Octanoyl-ACP (n-C8:0ACP)  (cytosol)

87. 3-oxoacyl-[acyl-carrier-protein] synthase (n-C10:0), EC 2.3.1.41
   H+ + Malonyl-[acyl-carrier protein] + Octanoyl-ACP (n-C8:0ACP) → 3-Oxodecanoyl-[acyl-carrier protein] + acyl carrier protein + CO2  (cytosol)
   Genes: ERR1022484.contigs.RAST.CDS.2064 and ERR1022484.contigs.RAST.CDS.2059

88. 3-oxoacyl-[acyl-carrier-protein] reductase (n-C10:0), EC 1.1.1.100
   3-Oxodecanoyl-[acyl-carrier protein] + H+ + NADPH ⇌ (R)-3-Hydroxydecanoyl-[acyl-carrier protein] + NADP+  (cytosol)
   Genes: ERR1022484.contigs.RAST.CDS.1541 or ERR1022484.contigs.RAST.CDS.226 or ERR1022484.contigs.RAST.CDS.2063

89. 3-hydroxyacyl-[acyl-carrier-protein] dehydratase (n-C10:0), EC 4.2.1.59
   (R)-3-Hydroxydecanoyl-[acyl-carrier protein] → H2O + trans-Dec-2-enoyl-[acyl-carrier protein]  (cytosol)

90. enoyl-[acyl-carrier-protein] reductase (NADH) (n-C10:0), EC 1.3.1.9
   H+ + NADH + trans-Dec-2-enoyl-[acyl-carrier protein] → Decanoyl-ACP (n-C10:0ACP) + NAD+  (cytosol)

91. 3-oxoacyl-[acyl-carrier-protein] synthase (n-C12:0), EC 2.3.1.41
   Decanoyl-ACP (n-C10:0ACP) + H+ + Malonyl-[acyl-carrier protein] → 3-Oxododecanoyl-[acyl-carrier protein] + acyl carrier protein + CO2  (cytosol)
   Genes: ERR1022484.contigs.RAST.CDS.2064 and ERR1022484.contigs.RAST.CDS.2059

92. 3-oxoacyl-[acyl-carrier-protein] reductase (n-C12:0), EC 1.1.1.100
   3-Oxododecanoyl-[acyl-carrier protein] + H+ + NADPH ⇌ (R)-3-Hydroxydodecanoyl-[acyl-carrier protein] + NADP+  (cytosol)
   Genes: ERR1022484.contigs.RAST.CDS.2063 or ERR1022484.contigs.RAST.CDS.226 or ERR1022484.contigs.RAST.CDS.1541

93. 3-hydroxyacyl-[acyl-carrier-protein] dehydratase (n-C12:0), EC 4.2.1.59
   (R)-3-Hydroxydodecanoyl-[acyl-carrier protein] → H2O + trans-Dodec-2-enoyl-[acyl-carrier protein]  (cytosol)

94. enoyl-[acyl-carrier-protein] reductase (NADH) (n-C12:0), EC 1.3.1.9
   H+ + NADH + trans-Dodec-2-enoyl-[acyl-carrier protein] → Dodecanoyl-ACP (n-C12:0ACP) + NAD+  (cytosol)

95. 3-oxoacyl-[acyl-carrier-protein] synthase (n-C14:0), EC 2.3.1.41
   Dodecanoyl-ACP (n-C12:0ACP) + H+ + Malonyl-[acyl-carrier protein] → 3-Oxotetradecanoyl-[acyl-carrier protein] + acyl carrier protein + CO2  (cytosol)
   Genes: ERR1022484.contigs.RAST.CDS.2059 and ERR1022484.contigs.RAST.CDS.2064

96. 3-oxoacyl-[acyl-carrier-protein] reductase (n-C14:0), EC 1.1.1.100
   3-Oxotetradecanoyl-[acyl-carrier protein] + H+ + NADPH ⇌ (R)-3-Hydroxytetradecanoyl-[acyl-carrier protein] + NADP+  (cytosol)
   Genes: ERR1022484.contigs.RAST.CDS.2063 or ERR1022484.contigs.RAST.CDS.226 or ERR1022484.contigs.RAST.CDS.1541

97. 3-hydroxyacyl-[acyl-carrier-protein] dehydratase (n-C14:0), EC 4.2.1.59
   (R)-3-Hydroxytetradecanoyl-[acyl-carrier protein] → H2O + trans-Tetradec-2-enoyl-[acyl-carrier protein]  (cytosol)

98. enoyl-[acyl-carrier-protein] reductase (NADH) (n-C14:0), EC 1.3.1.9
   H+ + NADH + trans-Tetradec-2-enoyl-[acyl-carrier protein] → Myristoyl-ACP (n-C14:0ACP) + NAD+  (cytosol)

99. 3-oxoacyl-[acyl-carrier-protein] synthase (n-C16:0), EC 2.3.1.41
   H+ + Malonyl-[acyl-carrier protein] + Myristoyl-ACP (n-C14:0ACP) → 3-Oxohexadecanoyl-[acyl-carrier protein] + acyl carrier protein + CO2  (cytosol)
   Genes: ERR1022484.contigs.RAST.CDS.2064 and ERR1022484.contigs.RAST.CDS.2059

100. 3-oxoacyl-[acyl-carrier-protein] reductase (n-C16:0), EC 1.1.1.100
   3-Oxohexadecanoyl-[acyl-carrier protein] + H+ + NADPH ⇌ R-3-hydroxypalmitoyl-[acyl-carrier protein] + NADP+  (cytosol)
   Genes: ERR1022484.contigs.RAST.CDS.2063 or ERR1022484.contigs.RAST.CDS.1541 or ERR1022484.contigs.RAST.CDS.226

101. 3-hydroxyacyl-[acyl-carrier-protein] dehydratase (n-C16:0), EC 4.2.1.59
   R-3-hydroxypalmitoyl-[acyl-carrier protein] → H2O + trans-Hexadec-2-enoyl-[acyl-carrier protein]  (cytosol)

102. enoyl-[acyl-carrier-protein] reductase (NADH) (n-C16:0), EC 1.3.1.9
   H+ + NADH + trans-Hexadec-2-enoyl-[acyl-carrier protein] → NAD+ + Palmitoyl-ACP (n-C16:0ACP)  (cytosol)

103. 3-oxoacyl-[acyl-carrier-protein] synthase (n-C18:0), EC 2.3.1.41
   H+ + Malonyl-[acyl-carrier protein] + Palmitoyl-ACP (n-C16:0ACP) → 3-Oxooctadecanoyl-[acyl-carrier protein] + acyl carrier protein + CO2  (cytosol)
   Genes: ERR1022484.contigs.RAST.CDS.2059 and ERR1022484.contigs.RAST.CDS.2064

104. 3-oxoacyl-[acyl-carrier-protein] reductase (n-C18:0), EC 1.1.1.100
   3-Oxooctadecanoyl-[acyl-carrier protein] + H+ + NADPH ⇌ (R)-3-Hydroxyoctadecanoyl-[acyl-carrier protein] + NADP+  (cytosol)
   Genes: ERR1022484.contigs.RAST.CDS.226 or ERR1022484.contigs.RAST.CDS.1541 or ERR1022484.contigs.RAST.CDS.2063

105. 3-hydroxyacyl-[acyl-carrier-protein] dehydratase (n-C18:0), EC 4.2.1.59
   (R)-3-Hydroxyoctadecanoyl-[acyl-carrier protein] → H2O + trans-octadec-2-enoyl-[acyl-carrier protein]  (cytosol)

106. enoyl-[acyl-carrier-protein] reductase (NADH) (n-C18:0), EC 1.3.1.9
   H+ + NADH + trans-octadec-2-enoyl-[acyl-carrier protein] → NAD+ + Octadecanoyl-ACP (n-C18:0ACP)  (cytosol)